Diflorasone Action Pathway (SMP0126227)

Organism: Homo sapiens
Category: Drug Action

Summary:
Diflorasone is a topical corticosteroid used to treat the symptoms of various inflammatory skin conditions. This drug is used in the relief of the inflammatory and pruritic manifestations of corticosteroid-responsive dermatoses. Diflorasone is a selective glucocorticoid receptor agonist. The mechanism of action of topical steroids is still unclear but it appears that by binding to the glucocorticoid receptor, diflorasone influences transcription factors AP-1 and NF-kB to block the transcription of COX-2/prostaglandin G/H synthase 2 which reduces the amount of prostanoids being produced from arachidonic acid. Prostanoids such as PGI2 and thromboxane A2 influence the effects of inflammation through vasoconstriction/dilation, pain sensitivity, and platelet aggregation. This drug also affects the promoter of annexin-1, an important inflammatory protein as it affects leukocytes and blocks phospholipase A2 which reduces the amount of arachidonic acid being cleaved from the phospholipid bilayer. Reducing the amount of arachidonic acid formed further decreases the concentrations of prostanoids mentioned calming inflammation. Diflorasone is administered as a cream or ointment.

Reactions among these elements:
1. Arachidonic acid + 2 Oxygen => Prostaglandin G2; catalysed by Prostaglandin G/H synthase 1 (PTGS1), Prostaglandin G/H synthase 2 (PTGS2)
2. Prostaglandin G2 => Prostaglandin H2 + Water; catalysed by Prostaglandin G/H synthase 1 (PTGS1), Prostaglandin G/H synthase 2 (PTGS2)
3. Prostaglandin H2 => Prostaglandin F2a; catalysed by Aldo-keto reductase family 1 member C3 (AKR1C3)
4. Prostaglandin H2 => Thromboxane A2; catalysed by Thromboxane-A synthase  (TBXAS1)
5. Prostaglandin H2 => Prostaglandin I2; catalysed by Prostacyclin synthase (PTGIS)
6. Prostaglandin H2 => Prostaglandin E2; catalysed by Prostaglandin E synthase (PTGES)
7. Prostaglandin E2 + NADPH => Prostaglandin F2a + NADP; catalysed by Carbonyl reductase [NADPH] 1 (CBR1)
8. Prostaglandin H2 => Prostaglandin D2; catalysed by Prostaglandin-H2 D-isomerase (PTGDS)
9. Prostaglandin D2 + NADPH => 11-Epi-PGF2a + NADP; catalysed by Aldo-keto reductase family 1 member C3 (AKR1C3)
10. Arachidonic acid => Prostaglandin G2; catalysed by Prostaglandin G/H synthase 1 (PTGS1), Prostaglandin G/H synthase 2 (PTGS2)
11. Arachidonic acid => Prostaglandin H2; catalysed by Prostaglandin G/H synthase 1 (PTGS1), Prostaglandin G/H synthase 2 (PTGS2)

Proteins:
Glucocorticoid receptor (NR3C1, P04150); Transcription factor AP-1 (JUN, P05412); Prostaglandin G/H synthase 2 (PTGS2, P35354); Annexin A1 (ANXA1, P04083); Cytosolic phospholipase A2 (PLA2G4A, P47712); ATP-binding cassette sub-family A member 1 (ABCA1, O95477); Prostaglandin G/H synthase 1 (PTGS1, P23219); Thromboxane-A synthase (TBXAS1, P24557); Prostacyclin synthase (PTGIS, Q16647); Prostaglandin E synthase (PTGES, O14684); Prostaglandin-H2 D-isomerase (PTGDS, P41222); Aldo-keto reductase family 1 member C3 (AKR1C3, P42330); Carbonyl reductase [NADPH] 1 (CBR1, P16152); Heat shock protein HSP 90-alpha (HSP90AA1, P07900); Heat shock 70 kDa protein 1A/1B (HSPA1A, P08107); Peptidyl-prolyl cis-trans isomerase FKBP4 (FKBP4, Q02790); Phospholipase A2 (PLA2G1B, P04054)

Genes in the diagram:
NFKB1

Compounds and other labels in the diagram:
11-Epi-PGF2a; Acceptor; Activation; Arachidonic acid; Calcium; Diflorasone; Glutathione; Inhibition; Linoleic acid; LysoPC(18:0/0:0); NADP; NADPH; Oxygen; PC(18:0/20:4(5Z,8Z,11Z,14Z)); Promoter; Prostaglandin D2; Prostaglandin E2; Prostaglandin F2a; Prostaglandin G2; Prostaglandin H2; Prostaglandin I2; Protein; Reduced acceptor; Thromboxane A2; Water

References:
PMID 29126136, PMID 15764038, PMID 9891987, PMID 29158945, PMID 24949977, PMID 20066092, PMID 2512924, PMID 1907252, PMID 1734857, PMID 8181472, PMID 8473346, PMID 1380156, PMID 1714723, PMID 1730669, PMID 7925341, PMID 8185632, PMID 11281454